Citrate cycle (TCA cycle) - Mycolicibacterium pallens
KEGG pathway mpae00020
Organism: Mycolicibacterium pallens (Prokaryotes > Bacteria > Actinomycetota > Mycolicibacterium)
The steps and any description are KEGG's general ones. This genome's genes are matched to them by orthology.
Class: Metabolism > Carbohydrate metabolism

The citrate cycle (TCA cycle, Krebs cycle) is an important aerobic pathway for the final steps of the oxidation of carbohydrates and fatty acids. The cycle starts with acetyl-CoA, the activated form of acetate, derived from glycolysis and pyruvate oxidation for carbohydrates and from beta oxidation of fatty acids. The two-carbon acetyl group in acetyl-CoA is transferred to the four-carbon compound of oxaloacetate to form the six-carbon compound of citrate. In a series of reactions two carbons in citrate are oxidized to CO2 and the reaction pathway supplies NADH for use in the oxidative phosphorylation and other metabolic processes. The pathway also supplies important precursor metabolites including 2-oxoglutarate. At the end of the cycle the remaining four-carbon part is transformed back to oxaloacetate. According to the genome sequence data, many organisms seem to lack genes for the full cycle, but contain genes for specific segments.

Citrate cycle (TCA cycle, Krebs cycle) (module M00009, complete in this genome):
(1) Acetyl-CoA + Oxaloacetate <=> Citrate. Citrate + CoA <=> Acetyl-CoA + H2O + Oxaloacetate (R00351, EC 2.3.3.1). Catalysed by citrate synthase: K0O64_24270, K0O64_24295.
(2) Citrate <=> Isocitrate. Citrate <=> cis-Aconitate + H2O (R01325, EC 4.2.1.3). Catalysed by aconitate hydratase: acnA (K0O64_13380). Then: Isocitrate <=> cis-Aconitate + H2O (R01900, EC 4.2.1.3). Catalysed by aconitate hydratase: acnA. Alternatively: Citrate <=> Isocitrate (R01324, EC 4.2.1.3). Catalysed by aconitate hydratase: acnA.
(3) Isocitrate => 2-Oxoglutarate. Isocitrate + NADP+ <=> Oxalosuccinate + NADPH + H+ (R01899, EC 1.1.1.42). Catalysed by isocitrate dehydrogenase: K0O64_06900. Then: Oxalosuccinate <=> 2-Oxoglutarate + CO2 (R00268, EC 1.1.1.42). Catalysed by isocitrate dehydrogenase: K0O64_06900. Alternatively: Isocitrate + NADP+ <=> 2-Oxoglutarate + CO2 + NADPH + H+ (R00267, EC 1.1.1.42). Catalysed by isocitrate dehydrogenase: K0O64_06900.
(4) 2-Oxoglutarate + Enzyme N6-(lipoyl)lysine => [Dihydrolipoyllysine-residue succinyltransferase] S-succinyldihydrolipoyllysine. 2-Oxoglutarate + Thiamin diphosphate <=> 3-Carboxy-1-hydroxypropyl-ThPP + CO2 (R00621, EC 1.2.4.2). Catalysed by multifunctional 2-oxoglutarate metabolism enzyme: K0O64_22545. Then: 3-Carboxy-1-hydroxypropyl-ThPP + Enzyme N6-(lipoyl)lysine <=> [Dihydrolipoyllysine-residue succinyltransferase] S-succinyldihydrolipoyllysine + Thiamin diphosphate (R03316, EC 1.2.4.2). Catalysed by multifunctional 2-oxoglutarate metabolism enzyme: K0O64_22545. Alternatively: 2-Oxoglutarate + Enzyme N6-(lipoyl)lysine <=> [Dihydrolipoyllysine-residue succinyltransferase] S-succinyldihydrolipoyllysine + CO2 (R01700, EC 1.2.4.2). Catalysed by multifunctional 2-oxoglutarate metabolism enzyme: K0O64_22545.
(5) [Dihydrolipoyllysine-residue succinyltransferase] S-succinyldihydrolipoyllysine <=> Succinyl-CoA + Enzyme N6-(dihydrolipoyl)lysine. Succinyl-CoA + Enzyme N6-(dihydrolipoyl)lysine <=> CoA + [Dihydrolipoyllysine-residue succinyltransferase] S-succinyldihydrolipoyllysine (R02570, EC 2.3.1.61). Catalysed by 2-oxoglutarate dehydrogenase E2 component (dihydrolipoamide succinyltransferase): K0O64_21060; multifunctional 2-oxoglutarate metabolism enzyme: K0O64_22545.
(6) Enzyme N6-(dihydrolipoyl)lysine <=> Enzyme N6-(lipoyl)lysine. Enzyme N6-(dihydrolipoyl)lysine + NAD+ <=> Enzyme N6-(lipoyl)lysine + NADH + H+ (R07618, EC 1.8.1.4). Catalysed by dihydrolipoyl dehydrogenase: lpdA (K0O64_03470).
- Alternative to steps 4-5: 2-Oxoglutarate <=> Succinyl-CoA. 2 Reduced ferredoxin + Succinyl-CoA + CO2 + 2 H+ <=> 2 Oxidized ferredoxin + 2-Oxoglutarate + CoA (R01197, EC 1.2.7.11, 1.2.7.3). Catalysed by 2-oxoglutarate/2-oxoacid ferredoxin oxidoreductase subunit alpha: K0O64_19630; 2-oxoglutarate/2-oxoacid ferredoxin oxidoreductase subunit beta: K0O64_19625.
(7) Succinyl-CoA <=> Succinate. ATP + Succinate + CoA <=> ADP + Orthophosphate + Succinyl-CoA (R00405, EC 6.2.1.5). Catalysed by succinyl-CoA synthetase alpha subunit: sucD (K0O64_23715); succinyl-CoA synthetase beta subunit: sucC (K0O64_23720).
(8) Succinate <=> Fumarate. Quinone + Succinate <=> Hydroquinone + Fumarate (R02164, EC 1.3.5.1). Catalysed by succinate dehydrogenase flavoprotein subunit: K0O64_01685, sdhA (K0O64_07040), K0O64_27565; succinate dehydrogenase iron-sulfur subunit: K0O64_01680, K0O64_07035; succinate dehydrogenase cytochrome b subunit: sdhC (K0O64_07050); succinate dehydrogenase membrane anchor subunit: K0O64_07045.
(9) Fumarate <=> (S)-Malate. (S)-Malate <=> Fumarate + H2O (R01082, EC 4.2.1.2). Catalysed by fumarate hydratase, class II: K0O64_05955.
(10) (S)-Malate => Oxaloacetate. (S)-Malate + Quinone <=> Oxaloacetate + Hydroquinone (R00361, EC 1.1.5.4). Catalysed by malate dehydrogenase (quinone): mqo (K0O64_10905).

Pyruvate oxidation, pyruvate => acetyl-CoA (module M00307, complete in this genome):
(1) Pyruvate + Thiamin diphosphate => 2-(alpha-Hydroxyethyl)thiamine diphosphate. Pyruvate + Thiamin diphosphate <=> 2-(alpha-Hydroxyethyl)thiamine diphosphate + CO2 (R00014, EC 1.2.4.1). Catalysed by pyruvate dehydrogenase E1 component subunit alpha: pdhA (K0O64_11945); pyruvate dehydrogenase E1 component: aceE (K0O64_18605), K0O64_21065.
(2) 2-(alpha-Hydroxyethyl)thiamine diphosphate + Enzyme N6-(lipoyl)lysine <=> [Dihydrolipoyllysine-residue acetyltransferase] S-acetyldihydrolipoyllysine + Thiamin diphosphate (R03270, EC 1.2.4.1). Catalysed by pyruvate dehydrogenase E1 component subunit alpha: pdhA; pyruvate dehydrogenase E1 component: aceE, K0O64_21065.
(3) [Dihydrolipoyllysine-residue acetyltransferase] S-acetyldihydrolipoyllysine <=> Acetyl-CoA + Enzyme N6-(dihydrolipoyl)lysine. Acetyl-CoA + Enzyme N6-(dihydrolipoyl)lysine <=> CoA + [Dihydrolipoyllysine-residue acetyltransferase] S-acetyldihydrolipoyllysine (R02569, EC 2.3.1.12). Catalysed by pyruvate dehydrogenase E2 component (dihydrolipoyllysine-residue acetyltransferase): sucB (K0O64_18285).
- Alternative to steps 1-3: Pyruvate => Acetyl-CoA. Pyruvate + CoA + NAD+ <=> Acetyl-CoA + CO2 + NADH + H+ (R00209, EC 1.2.1.104). Catalysed by pyruvate dehydrogenase E1 component subunit alpha: pdhA; pyruvate dehydrogenase E1 component: aceE, K0O64_21065; dihydrolipoyl dehydrogenase: lpdA; pyruvate dehydrogenase E2 component (dihydrolipoyllysine-residue acetyltransferase): sucB. Alternatively: 2 Reduced ferredoxin + Acetyl-CoA + CO2 + 2 H+ <=> 2 Oxidized ferredoxin + Pyruvate + CoA (R01196, EC 1.2.7.1, 1.2.7.11). Catalysed by pyruvate ferredoxin oxidoreductase alpha subunit: K0O64_20135; pyruvate ferredoxin oxidoreductase beta subunit: K0O64_20140; pyruvate ferredoxin oxidoreductase gamma subunit: K0O64_20130; 2-oxoglutarate/2-oxoacid ferredoxin oxidoreductase subunit alpha: K0O64_19630; 2-oxoglutarate/2-oxoacid ferredoxin oxidoreductase subunit beta: K0O64_19625.
(4) Enzyme N6-(dihydrolipoyl)lysine <=> Enzyme N6-(lipoyl)lysine. Reaction R07618 (lpdA), as in step 6 of module M00009.

Further reactions:
- Oxaloacetate => Phosphoenolpyruvate. GTP + Oxaloacetate <=> GDP + Phosphoenolpyruvate + CO2 (R00431, EC 4.1.1.32). Catalysed by phosphoenolpyruvate carboxykinase (GTP): K0O64_01355.
- Oxaloacetate => Phosphoenolpyruvate. ITP + Oxaloacetate <=> IDP + Phosphoenolpyruvate + CO2 (R00726, EC 4.1.1.32). Catalysed by phosphoenolpyruvate carboxykinase (GTP): K0O64_01355.
- Pyruvate => Oxaloacetate. ATP + Pyruvate + HCO3- <=> ADP + Orthophosphate + Oxaloacetate (R00344, EC 6.4.1.1). Catalysed by pyruvate carboxylase: K0O64_10245.

Compounds on the reference map, across all species:
Pyruvate; Acetyl-CoA; 2-Oxoglutarate; Oxaloacetate; Succinate; Thiamin diphosphate; Phosphoenolpyruvate; Succinyl-CoA; Fumarate; (S)-Malate; Citrate; Isocitrate; cis-Aconitate; 2-(alpha-Hydroxyethyl)thiamine diphosphate; Oxalosuccinate; 3-Carboxy-1-hydroxypropyl-ThPP; Enzyme N6-(lipoyl)lysine; Enzyme N6-(dihydrolipoyl)lysine; [Dihydrolipoyllysine-residue succinyltransferase] S-succinyldihydrolipoyllysine; [Dihydrolipoyllysine-residue acetyltransferase] S-acetyldihydrolipoyllysine

Modules complete in this genome:
- Citrate cycle, first carbon oxidation, oxaloacetate => 2-oxoglutarate (M00010)
- Citrate cycle, second carbon oxidation, 2-oxoglutarate => oxaloacetate (M00011)
- Gluconeogenesis, oxaloacetate => fructose-6P (M00003)
- Citrate cycle (TCA cycle, Krebs cycle) (M00009)
- Pyruvate oxidation, pyruvate => acetyl-CoA (M00307)

Related pathways:
- Glycolysis / Gluconeogenesis; Ascorbate and aldarate metabolism; Fatty acid biosynthesis; Fatty acid degradation; Oxidative phosphorylation; Arginine biosynthesis; Alanine, aspartate and glutamate metabolism; Valine, leucine and isoleucine degradation; Tyrosine metabolism; D-Amino acid metabolism; Glyoxylate and dicarboxylate metabolism
